Prephenate biosynthesis in Pyricularia grisea

Class: Metabolic intermediate biosynthesis. Proteins placed by automatic annotation (unreviewed entries).

Sub-pathway: prephenate from chorismate
Step 1 of 1: chorismate mutase (EC 5.4.99.5). Genes: PgNI_03783 (A0A6P8B9T1)
  chorismate = prephenate [RHEA:13897]
